A KEGG organism pathway
Organism: Nyctereutes procyonoides (raccoon dog) (Eukaryotes > Animals > Mammals > Carnivora)
Genes are placed on KEGG's reference pathway by orthology. The organism may not use every step.

## Interactions and regulation (reference wiring, genes placed by orthology)
Key: -> activation, -| inhibition, => induced expression, =| repressed expression, --- binding, -+- dissociation, ..> indirect effect, -/- lost interaction, ... state change.
RAPGEF4/RAPGEF3 -> the complex of RAP1A/RAP1B + RASSF5
the complex of RAP1A/RAP1B + RASSF5 -> the complex of ITGB1 + ITGA4; the complex of ITGAL + ITGB2; the complex of ITGAM + ITGB2
the complex of ITGAL + ITGB2 -> VAV2/VAV3/VAV1
the complex of ITGAL + ITGB2 ..> PTK2B
VAV2/VAV3/VAV1 -> RHOA
RHOA -> ROCK1/ROCK2
ROCK1/ROCK2 -> MYL2 group (MYL2, MYL5, MYL7, MYL9, MYL10, MYL11, 129503326 [MYL9], 129505623 [MYL12], 129508903 [MYL12], 129509061 [MYL12])
PTK2B ..> VAV2/VAV3/VAV1
VAV2/VAV3/VAV1 -> RAC2; CDC42/129520729 [CDC42]; RAC1
JAM3 --- the complex of ITGB2 + ITGAM
F11R --- the complex of ITGB2 + ITGAL
VCAM1 --- the complex of ITGB1 + ITGA4; MSN/EZR
VCAM1 ..> PIK3CD group (PIK3CD, PIK3CA, PIK3CB, PIK3R1, PIK3R3, PIK3R2)
MSN/EZR ..> ACTG1/ACTB
PIK3CD group ..> RAC1
RAC1 -> the complex of CYBB + 129497305 [CYBA] + NCF2 + NCF1 + NCF4
MSN/EZR --- ICAM1
ICAM1 --- the complex of ITGAL + ITGB2
ICAM1 -> PLCG1/PLCG2
ICAM1 ..> RHOA
RHOA ..> PTK2; PXN; BCAR1
ROCK1/ROCK2 -> MYL2 group (phosphorylation)
MYL2 group -> ACTG1/ACTB
ACTG1/ACTB --- CTNNA1/CTNNA3/CTNNA2
CTNNA1/CTNNA3/CTNNA2 --- CTNNB1
THY1 --- the complex of ITGAM + ITGB2
THY1 -| ARHGAP35/ARHGAP5
ARHGAP35/ARHGAP5 -| RHOA
CXCL12 --- 129495495 [CXCR4]/129513052 [CXCR4]/129514745 [CXCR4]
129495495 [CXCR4]/129513052 [CXCR4]/129514745 [CXCR4] --- GNAI1/GNAI3/GNAI2
129495495 [CXCR4]/129513052 [CXCR4]/129514745 [CXCR4] ..> PTK2B
GNAI1/GNAI3/GNAI2 -> PIK3CD group
PIK3CD group -> ITK/TXK
ITK/TXK -> VAV2/VAV3/VAV1
JAM2 --- the complex of ITGB1 + ITGA4
CD99/CD99L2 --- CD99/CD99L2
PECAM1 --- CTNNB1
PECAM1 -+- PECAM1
PRKCA/PRKCB/PRKCG ..> PTK2; PXN; BCAR1
RAP1A/RAP1B -| RHOA; SIPA1
RAP1A/RAP1B --- AFDN
CLDN25 group (CLDN25, CLDN7, CLDN12, CLDN16, CLDN1, CLDN11, CLDN20, CLDN8, CLDN17, CLDN14, CLDN24, CLDN22, CLDN18, CLDN5, CLDN23, CLDN10, CLDN34, CLDN2, CLDN15, CLDN3, CLDN4, CLDN6, CLDN9, CLDN19, OCLN, ESAM) --- CLDN25 group
CDH5 --- CTNND1; CTNNB1
CDH5 -+- CDH5

## Genes
PIK3CD (129496789): phosphatidylinositol 4,5-bisphosphate 3-kinase catalytic subunit delta isoform isoform X1 [K00922; EC 2.7.1.153]
PIK3CA (129498637): phosphatidylinositol 4,5-bisphosphate 3-kinase catalytic subunit alpha isoform [K00922; EC 2.7.1.153]
PIK3CB (129507069): phosphatidylinositol 4,5-bisphosphate 3-kinase catalytic subunit beta isoform [K00922; EC 2.7.1.153]
PLCG1 (129493567): 1-phosphatidylinositol 4,5-bisphosphate phosphodiesterase gamma-1 isoform X1 [K01116; EC 3.1.4.11]
MMP2 (129513683): 72 kDa type IV collagenase [K01398; EC 3.4.24.24]
MMP9 (129496726): matrix metalloproteinase-9 [K01403; EC 3.4.24.35]
CTNNB1 (129506984): catenin beta-1 [K02105]
PIK3R1 (129513452): phosphatidylinositol 3-kinase regulatory subunit alpha isoform X1 [K02649]
PIK3R3 (129520803): phosphatidylinositol 3-kinase regulatory subunit gamma isoform X1 [K02649]
PIK3R2 (129522073): phosphatidylinositol 3-kinase regulatory subunit beta [K02649]
PRKCA (129494612): protein kinase C alpha type [K02677; EC 2.7.11.13]
129495495: C-X-C chemokine receptor type 4 [K04189]
129513052: C-X-C chemokine receptor type 4-like [K04189]
129514745: C-X-C chemokine receptor type 4-like [K04189]
RAPGEF4 (129498672): rap guanine nucleotide exchange factor 4 isoform X1 [K04351]
RAP1A (129501387): ras-related protein Rap-1A [K04353]
RAC1 (129519689): ras-related C3 botulinum toxin substrate 1 isoform X1 [K04392]
CDC42 (129514007): cell division control protein 42 homolog isoform X1 [K04393]
129520729: cell division control protein 42 homolog [K04393]
MAPK11 (129511619): mitogen-activated protein kinase 11 isoform X1 [K04441; EC 2.7.11.24]
MAPK12 (129511620): mitogen-activated protein kinase 12 isoform X1 [K04441; EC 2.7.11.24]
MAPK13 (129512956): mitogen-activated protein kinase 13 isoform X1 [K04441; EC 2.7.11.24]
MAPK14 (129512957): mitogen-activated protein kinase 14 isoform X1 [K04441; EC 2.7.11.24]
RHOA (129521354): transforming protein RhoA [K04513]
ROCK1 (129508826): rho-associated protein kinase 1 isoform X1 [K04514; EC 2.7.11.39]
GNAI1 (129494269): guanine nucleotide-binding protein G(i) subunit alpha-1 [K04630]
GNAI3 (129519569): guanine nucleotide-binding protein G(i) subunit alpha-3 [K04630]
GNAI2 (129522106): guanine nucleotide-binding protein G(i) subunit alpha-2 [K04630]
CTNND1 (129494249): catenin (cadherin-associated protein), delta 1 [K05690]
CTNNA1 (129494741): catenin alpha-1 [K05691]
CTNNA3 (129499209): catenin alpha-3 isoform X1 [K05691]
CTNNA2 (129501541): catenin alpha-2 [K05691]
ACTG1 (129508542): actin, cytoplasmic 2 [K05692]
ACTB (129519522): actin, cytoplasmic 1 [K05692]
ACTN1 (129495874): alpha-actinin-1 isoform X1 [K05699]
ACTN4 (129500278): alpha-actinin-4 [K05699]
VCL (129509543): vinculin isoform X1 [K05700]
AFDN (129499893): afadin isoform X1 [K05702]
ITGAL (129520158): integrin alpha-L isoform X1 [K05718]
ITGB1 (129499050): integrin beta-1 [K05719]
PTK2 (129502645): focal adhesion kinase 1 isoform X1 [K05725; EC 2.7.10.2]
BCAR1 (129497226): breast cancer anti-estrogen resistance protein 1 isoform X1 [K05726]
VAV2 (129506552): guanine nucleotide exchange factor VAV2 isoform X1 [K05730]
VAV3 (129519437): guanine nucleotide exchange factor VAV3 [K05730]
VAV1 (129521483): proto-oncogene vav isoform X1 [K05730]
ARHGAP35 (129499957): rho GTPase-activating protein 35 isoform X1 [K05732]
PXN (129507741): paxillin isoform X1 [K05760]
MSN (129518616): moesin [K05763]
PLCG2 (129497753): 1-phosphatidylinositol 4,5-bisphosphate phosphodiesterase gamma-2 [K05859; EC 3.1.4.11]
PTK2B (129523357): protein-tyrosine kinase 2-beta isoform X1 [K05871; EC 2.7.10.2]
CLDN25 (129496924): putative claudin-25 [K06087]
CLDN7 (129497353): claudin-7 [K06087]
CLDN12 (129498277): claudin-12 [K06087]
CLDN16 (129498373): claudin-16 [K06087]
CLDN1 (129498594): claudin-1 [K06087]
CLDN11 (129498684): claudin-11 [K06087]
CLDN20 (129499842): claudin-20 [K06087]
CLDN8 (129502205): claudin-8 [K06087]
CLDN17 (129502206): claudin-17 [K06087]
CLDN14 (129502242): claudin-14 [K06087]
CLDN24 (129503524): putative claudin-24 [K06087]
CLDN22 (129503551): claudin-22 [K06087]
CLDN18 (129506919): claudin-18 isoform X1 [K06087]
CLDN5 (129507981): claudin-5 [K06087]
CLDN23 (129516015): claudin-23 [K06087]
CLDN10 (129516275): claudin-10 isoform X1 [K06087]
CLDN34 (129517593): claudin-34 [K06087]
CLDN2 (129517699): claudin-2 isoform X1 [K06087]
CLDN15 (129519147): claudin-15 isoform X1 [K06087]
CLDN3 (129519748): claudin-3 [K06087]
CLDN4 (129519929): claudin-4 [K06087]
CLDN6 (129520065): claudin-6 [K06087]
CLDN9 (129520153): claudin-9 [K06087]
CLDN19 (129520738): claudin-19 [K06087]
OCLN (129513692): occludin isoform X1 [K06088]
F11R (129515203): junctional adhesion molecule A isoform X1 [K06089]
VASP (129500860): vasodilator-stimulated phosphoprotein isoform X1 [K06274]
ITGAM (129520249): integrin alpha-M [K06461]
ITGB2 (129502247): integrin beta-2 [K06464]
PECAM1 (129505382): platelet endothelial cell adhesion molecule isoform X1 [K06471]
ITGA4 (129498932): integrin alpha-4 isoform X1 [K06483]
ICAM1 (129522410): intercellular adhesion molecule 1 [K06490]
THY1 (129496709): thy-1 membrane glycoprotein [K06514]
CD99 (129517712): CD99 antigen isoform X1 [K06520]
CD99L2 (129517759): CD99 antigen-like protein 2 isoform X1 [K06520]
VCAM1 (129519078): vascular cell adhesion protein 1 isoform X1 [K06527]
CDH5 (129497336): cadherin-5 [K06533]
JAM2 (129502038): junctional adhesion molecule B isoform X1 [K06735]
JAM3 (129497867): junctional adhesion molecule C [K06785]
ESAM (129497080): endothelial cell adhesion molecule [K06787]
129497322: tyrosine-protein phosphatase non-receptor type 11-like [K07293; EC 3.1.3.48]
PTPN11 (129507762): tyrosine-protein phosphatase non-receptor type 11 [K07293; EC 3.1.3.48]
ITK (129509629): IL2-inducible T-cell kinase [K07363; EC 2.7.10.2]
RAP1B (129511430): ras-related protein Rap-1b [K07836]
RAC2 (129511656): ras-related C3 botulinum toxin substrate 2 isoform X1 [K07860]
RHOH (129510098): Ras homolog gene family, member H [K07873]
EZR (129500164): ezrin isoform X1 [K08007]
129497305: cytochrome b-245 light chain [K08009]
NCF2 (129505958): neutrophil cytosol factor 2 [K08010]
NCF1 (129519543): neutrophil cytosol factor 1 [K08011]
NCF4 (129511803): neutrophil cytosol factor 4 [K08012]
SIPA1 (129503043): signal-induced proliferation-associated gene 1 [K08013]
RAPGEF3 (129505637): rap guanine nucleotide exchange factor 3 isoform X1 [K08014]
RASSF5 (129515088): Ras association domain-containing protein 5 [K08015]
TXK (129519169): tyrosine-protein kinase TXK [K08016; EC 2.7.10.2]
CXCL12 (129522889): stromal cell-derived factor 1 isoform X1 [K10031]
MYL2 (129508394): myosin regulatory light chain 2, ventricular/cardiac muscle isoform [K10351]
MYL5 (129510274): myosin light chain 5 isoform X1 [K12753]
MYL7 (129515615): myosin regulatory light chain 2, atrial isoform isoform X1 [K12754]
MYL9 (129493897): myosin regulatory light polypeptide 9 [K12755]
129503326: myosin regulatory light polypeptide 9-like isoform X1 [K12755]
MYL10 (129520055): myosin regulatory light chain 10 isoform X1 [K12756]
129505623: myosin regulatory light chain 12B-like [K12757]
129508903: myosin regulatory light polypeptide 9 [K12757]
129509061: myosin regulatory light chain 12B [K12757]
MYL11 (129519770): myosin regulatory light chain 11 [K12758]
ARHGAP5 (129499406): rho GTPase-activating protein 5 isoform X1 [K13709]
ROCK2 (129510900): rho-associated protein kinase 2 isoform X1 [K17388; EC 2.7.11.39]
PRKCB (129519978): protein kinase C beta type isoform X1 [K19662; EC 2.7.11.13]
PRKCG (129500385): protein kinase C gamma type [K19663; EC 2.7.11.13]
CYBB (129517451): cytochrome b-245 heavy chain [K21421; EC 1.-.-.-]

Name of this pathway: Leukocyte transendothelial migration - Nyctereutes procyonoides (raccoon dog)
KEGG pathway npo04670
Class: Organismal Systems > Immune system

Leukocyte migaration from the blood into tissues is vital for immune surveillance and inflammation. During this diapedesis of leukocytes, the leukocytes bind to endothelial cell adhesion molecules (CAM) and then migrate across the vascular endothelium. A leukocyte adherent to CAMs on the endothelial cells moves forward by leading-edge protrusion and retraction of its tail. In this process, alphaL /beta2 integrin activates through Vav1, RhoA, which subsequently activates the kinase p160ROCK. ROCK activation leads to MLC phosphorylation, resulting in retraction of the actin cytoskeleton. Moreover, Leukocytes activate endothelial cell signals that stimulate endothelial cell retraction during localized dissociation of the endothelial cell junctions. ICAM-1-mediated signals activate an endothelial cell calcium flux and PKC, which are required for ICAM-1 dependent leukocyte migration. VCAM-1 is involved in the opening of the "endothelial passage" through which leukocytes can extravasate. In this regard, VCAM-1 ligation induces NADPH oxidase activation and the production of reactive oxygen species (ROS) in a Rac-mediated manner, with subsequent activation of matrix metallopoteinases and loss of VE-cadherin-mediated adhesion.
